# Solute transport > carrier-mediated transport > CPA-type transporter superfamily

Organism: Solanum tuberosum
Source: MapMan bin assignment (Mercator4 v7, UniTato)

Solute transport > carrier-mediated transport > CPA-type transporter superfamily > CPA group-2 transporter activities (27):
Soltu.DM.08G028550, Soltu.DM.08G004600, Soltu.DM.06G017780, Soltu.DM.12G008200, Soltu.DM.08G025190, Soltu.DM.02G002370, Soltu.DM.08G013540, Soltu.DM.03G016180, Soltu.DM.01G033190, Soltu.DM.04G010940, Soltu.DM.08G004590, Soltu.DM.06G032540, Soltu.DM.06G010420, Soltu.DM.07G010890, Soltu.DM.08G006600, Soltu.DM.09G002430, Soltu.DM.02G014090, Soltu.DM.09G011360, Soltu.DM.05G013990, Soltu.DM.03G003420, Soltu.DM.07G010900, Soltu.DM.05G022390, Soltu.DM.08G028560, Soltu.DM.12G014750, Soltu.DM.08G004580,
Soltu.DM.06G000400, Soltu.DM.11G016610

Solute transport > carrier-mediated transport > CPA-type transporter superfamily > CPA group-1 transporter activities (10):
PGSC0003DMG400034953, Soltu.DM.01G000050, Soltu.DM.01G022600, Soltu.DM.01G037640, Soltu.DM.04G012030, Soltu.DM.04G020790, Soltu.DM.04G020800, Soltu.DM.06G000780, Sotub04g020090, Sotub10g005520

Identifier: 24.2.7
Parent bin: Solute transport > carrier-mediated transport
Child terms with annotated genes: Solute transport > carrier-mediated transport > CPA-type transporter superfamily > CPA group-2 transporter activities (27); Solute transport > carrier-mediated transport > CPA-type transporter superfamily > CPA group-1 transporter activities (10)
